Histidine biosynthesis I

Organism: Arabidopsis lyrata
Source: Plant Reactome R-ALY-1119509; GO: L-histidine biosynthetic process (GO:0000105)

Inferred computationally, by protein orthology, from the curated rice pathway; names of forms and residue numbers follow that pathway's proteins.

Part of: Amino acid biosynthesis

Steps in order:

Step 1: ATP phosphoribosyltransferase
Equation: PRPP + ATP -> phosphoribosyl-ATP + PPi
Location: plastid stroma
Enzyme or catalyst: Homologues of ATP phosphoribosyltransferase (LOC_OS03G04169.1), ATP phosphoribosyltransferase activity (EC 2.4.2.17)
Where:
  PRPP = 5-O-phosphono-alpha-D-ribofuranosyl diphosphate
  phosphoribosyl-ATP = 1-(5-phospho-D-ribosyl)-ATP
  Homologues of ATP phosphoribosyltransferase (LOC_OS03G04169.1) = any of LOC9322765, LOC9328588, LOC9324293
Followed by: step 2

Step 2: Phosphoribosyl-ATP pyrophosphatase
Equation: phosphoribosyl-ATP + H2O -> PPi + phosphoribosyl-AMP
Location: plastid stroma
Enzyme or catalyst: LOC9327015, phosphoribosyl-ATP diphosphatase activity (EC 3.6.1.31)
Where:
  phosphoribosyl-AMP = 1-(5-phospho-beta-D-ribosyl)-5'-AMP
Followed by: step 3

Step 3: Phosphoribosyl-AMP cyclohydrolase
Equation: phosphoribosyl-AMP + H2O -> phosphoribosylformiminoAICAR-phosphate
Location: plastid stroma
Enzyme or catalyst: LOC9327015, phosphoribosyl-AMP cyclohydrolase activity (EC 3.5.4.19)
Where:
  phosphoribosylformiminoAICAR-phosphate = 1-(5-phospho-beta-D-ribosyl)-5-[(5-phospho-beta-D-ribosylamino)methylideneamino]imidazole-4-carboxamide
Followed by: step 4

Step 4: N-(5'-phospho-D-ribosylformimino)-5-amino-1-(5''-phosphoribosyl)-4- imidazole carboxamide isomerase
Equation: phosphoribosylformiminoAICAR-phosphate -> phosphoribulosylformimino-AICAR-P
Location: plastid stroma
Enzyme or catalyst: LOC9315665, 1-(5-phosphoribosyl)-5-[(5-phosphoribosylamino)methylideneamino]imidazole-4-carboxamide isomerase activity (EC 5.3.1.16)
Where:
  phosphoribulosylformimino-AICAR-P = 5-[(5-phospho-1-deoxy-D-ribulos-1-ylimino)methylamino]-1-(5-phospho-beta-D-ribosyl)imidazole-4-carboxamide
Followed by: step 5

Step 5: Imidazoleglycerol phosphate synthase
Equation: phosphoribulosylformimino-AICAR-P + L-Gln -> D-erythro-imidazole-glycerol-phosphate + L-Glu + AICAR
Location: plastid stroma
Enzyme or catalyst: LOC9315665, pentosyltransferase activity (EC 2.4.2)
Where:
  L-Gln = L-glutamine zwitterion
  D-erythro-imidazole-glycerol-phosphate = D-erythro-1-(imidazol-4-yl)glycerol 3-phosphate
  L-Glu = L-glutamate(1-)
  AICAR = 5-amino-1-(5-phospho-D-ribosyl)imidazole-4-carboxamide(2-)
Followed by: step 6

Step 6: Imidazoleglycerol-phosphate dehydratase
Equation: D-erythro-imidazole-glycerol-phosphate -> imidazole acetol-phosphate + H2O
Location: plastid stroma
Enzyme or catalyst: Homologues of imidazoleglycerol-phosphate dehydratase (LOC_OS04G52710.1), imidazoleglycerol-phosphate dehydratase activity (EC 4.2.1.19)
Where:
  imidazole acetol-phosphate = 3-(imidazol-4-yl)-2-oxopropyl dihydrogen phosphate
  Homologues of imidazoleglycerol-phosphate dehydratase (LOC_OS04G52710.1) = any of fgenesh2_kg.3__2460__AT3G22425.2, LOC9304314, Al_scaffold_0007_3048, Al_scaffold_0007_3056
Followed by: step 7

Step 7: Histidinol-phosphate aminotransferase
Equation: imidazole acetol-phosphate + L-Glu -> L-histidinol-phosphate + 2OG
Location: plastid stroma
Enzyme or catalyst: LOC9323464, L-histidinol-phosphate:2-oxoglutarate transaminase activity (EC 2.6.1.9)
Where:
  2OG = 2-oxoglutarate(2-)
Followed by: step 8

Step 8: Histidinol-phosphatase
Equation: L-histidinol-phosphate + H2O -> L-histidinol + Pi
Location: plastid stroma
Enzyme or catalyst: LOC9304959, histidinol-phosphatase activity (EC 3.1.3.15)
Followed by: step 9

Step 9: Histidinol dehydrogenase
Equation: L-histidinol + NAD+ -> NADH + L-histidinal
Location: plastid stroma
Enzyme or catalyst: LOC9300949, histidinol dehydrogenase activity (EC 1.1.1.23)
Followed by: step 10

Step 10: Histidinol dehydrogenase
Equation: NAD+ [plastid stroma] + H2O [plastid stroma] + L-histidinal [plastid stroma] -> L-His [cytosol] + NADH [plastid stroma]
Enzyme or catalyst: LOC9300949 [plastid stroma], histidinol dehydrogenase activity (EC 1.1.1.23)
Where:
  L-His = L-histidine zwitterion

Genes (12): Al_scaffold_0007_3048, Al_scaffold_0007_3056, LOC9300949, LOC9304314, LOC9304959, LOC9315665, LOC9322765, LOC9323464, LOC9324293, LOC9327015, LOC9328588, fgenesh2_kg.3__2460__AT3G22425.2